A KEGG organism pathway
Organism: Serratia sarumanii (Prokaryotes > Bacteria > Enterobacteria > Serratia)
Projected from a reference pathway through KEGG orthologs, so not all of it need apply to this organism.
Only part of this genome's gene assignments is listed here.

## Reactions
- di-trans,poly-cis-Undecaprenyl diphosphate => di-trans,poly-cis-Undecaprenyl phosphate. di-trans,poly-cis-Undecaprenyl diphosphate + H2O <=> di-trans,poly-cis-Undecaprenyl phosphate + Orthophosphate (R05627, EC 3.6.1.27). Catalysed by undecaprenyl-diphosphatase: bacA (SSARUM_004114); undecaprenyl-diphosphatase: ybjG (SSARUM_001586).
- UDP-N-acetyl-D-glucosamine + di-trans,poly-cis-Undecaprenyl phosphate => N-Acetyl-alpha-D-glucosaminyl-diphospho-ditrans,octacis-undecaprenol. UDP-N-acetyl-D-glucosamine + di-trans,poly-cis-Undecaprenyl phosphate <=> N-Acetyl-alpha-D-glucosaminyl-diphospho-ditrans,octacis-undecaprenol + UMP (R12859, EC 2.7.8.33). Catalysed by UDP-GlcNAc:undecaprenyl-phosphate/decaprenyl-phosphate GlcNAc-1-phosphate transferase: wecA (SSARUM_000122), wecA (SSARUM_002805).

This pathway is Teichoic acid biosynthesis - Serratia sarumanii.
KEGG pathway ssar00552
Class: Metabolism > Glycan biosynthesis and metabolism

Teichoic acids (TAs) are a class of cell surface glycopolymers found in the cell wall of Gram-positive bacteria. They are anionic polymers consisting of glycerol phosphate (GroP) or ribitol phosphate (RboP) repeat units linked by phosphodiester bonds. There are two types of teichoic acids: wall teichoic acid (WTA), which is attached to peptidoglycan by a disaccharide linkage unit, and lipoteichoic acid (LTA), which is attached to the plasma membrane by the Glc-DAG anchor. The repat units of both WTA and LTA may further be modified by glycosyl residues and/or D-alanine esters, generating structural variations.
